# Multi-process regulation > TOR (Target Of Rapamycin) signalling

Organism: Ananas comosus
Source: MapMan bin assignment (PLAZA 5.0)

Multi-process regulation > TOR (Target Of Rapamycin) signalling > TORC complex (4):
Aco007098 Aco002506 Aco005799 LOC109712291

Multi-process regulation > TOR (Target Of Rapamycin) signalling > TOR kinase substrates (4):
- LOC109723903 (serine/threonine-protein kinase AtPK2/AtPK19-like)
- Aco020124
- LOC109720881 (uncharacterized LOC109720881)
- Aco004511

Multi-process regulation > TOR (Target Of Rapamycin) signalling > protein kinase (YAK1) (2):
- Aco017235
- Aco017047

Identifier: 27.10
Parent bin: Multi-process regulation
Child terms with annotated genes: Multi-process regulation > TOR (Target Of Rapamycin) signalling > TORC complex (4); Multi-process regulation > TOR (Target Of Rapamycin) signalling > TOR kinase substrates (4); Multi-process regulation > TOR (Target Of Rapamycin) signalling > protein kinase (YAK1) (2)
